L-phenylalanine biosynthesis in Cognatiyoonia sediminum

Class: Amino-acid biosynthesis. Proteins placed by automatic annotation (unreviewed entries).

Sub-pathway: phenylpyruvate from prephenate
Step 1 of 1: prephenate dehydratase (EC 4.2.1.51). Genes: SAMN05444003_1777 (A0A1M5PQC2)
  prephenate + H(+) = 3-phenylpyruvate + CO2 + H2O [RHEA:21648]
